Pentose phosphate pathway in Fictibacillus macauensis ZFHKF-1

Class: Carbohydrate degradation. Proteins placed by automatic annotation (unreviewed entries).

Sub-pathway: D-ribose 5-phosphate from D-ribulose 5-phosphate (non-oxidative stage)
Step 1 of 1: ribose-5-phosphate isomerase (EC 5.3.1.6). Genes: rpiA (A374_05446, I8UHS6)
  aldehydo-D-ribose 5-phosphate = D-ribulose 5-phosphate [RHEA:14657]

Sub-pathway: D-glyceraldehyde 3-phosphate and beta-D-fructose 6-phosphate from D-ribose 5-phosphate and D-xylulose 5-phosphate (non-oxidative stage)
Step 2 of 3: transaldolase (EC 2.2.1.2). Genes: tal (A374_18584, I8UAM5)
  D-sedoheptulose 7-phosphate + D-glyceraldehyde 3-phosphate = D-erythrose 4-phosphate + beta-D-fructose 6-phosphate [RHEA:17053]

Sub-pathway: D-ribulose 5-phosphate from D-glucose 6-phosphate (oxidative stage)
Step 1 of 3: glucose-6-phosphate dehydrogenase (NADP(+)) (EC 1.1.1.49); glucose-6-phosphate dehydrogenase [NAD(P)(+)] (EC 1.1.1.363). Genes: zwf (A374_04699, I8AME1)
  D-glucose 6-phosphate + NADP(+) = 6-phospho-D-glucono-1,5-lactone + NADPH + H(+) [RHEA:15841]
